LPS core biosynthesis in Metapseudomonas resinovorans NBRC 106553

Class: Bacterial outer membrane biogenesis. Proteins placed by automatic annotation (unreviewed entries).

Member: D-glycero-beta-D-manno-heptose 1-phosphate adenylyltransferase (EC 2.7.7.70); D-glycero-beta-D-manno-heptose-7-phosphate kinase (EC 2.7.1.167). Genes: hldE (PCA10_52220, S6BPK6)
  D-glycero-beta-D-manno-heptose 1-phosphate + ATP + H(+) = ADP-D-glycero-beta-D-manno-heptose + diphosphate [RHEA:27465]
  D-glycero-beta-D-manno-heptose 7-phosphate + ATP = D-glycero-beta-D-manno-heptose 1,7-bisphosphate + ADP + H(+) [RHEA:27473]
Member: lipid IVA 3-deoxy-D-manno-octulosonic acid transferase (EC 2.4.99.12). Genes: kdtA (PCA10_52160, S6AX18)
  lipid IVA (E. coli) + CMP-3-deoxy-beta-D-manno-octulosonate = alpha-Kdo-(2->6)-lipid IVA (E. coli) + CMP + H(+) [RHEA:28066]
Other members. Genes: waaP (PCA10_52340, S6B179)
